Organism: Lederbergia lenta. Proteins placed by automatic annotation (unreviewed entries).

Member: N-acetylglucosaminyldiphosphoundecaprenol N-acetyl-beta-D-mannosaminyltransferase (EC 2.4.1.187). Genes: tagA (NCTC4824_03840, A0A2X4WWW3)
  UDP-N-acetyl-alpha-D-mannosamine + N-acetyl-alpha-D-glucosaminyl-di-trans,octa-cis-undecaprenyl diphosphate = N-acetyl-beta-D-mannosaminyl-(1->4)-N-acetyl-alpha-D-glucosaminyl di-trans,octa-cis-undecaprenyl diphosphate + UDP + H(+) [RHEA:16053]

Pathway: teichoic acid biosynthesis (cell wall biogenesis) in Lederbergia lenta.
